Transport of gamma-carboxylated protein precursors from the endoplasmic reticulum to the Golgi apparatus

Organism: Danio rerio
Source: Reactome R-DRE-159763; GO: endoplasmic reticulum to Golgi vesicle-mediated transport (GO:0006888)

Inferred computationally, by protein orthology, from the curated human pathway; names of forms and residue numbers follow that pathway's proteins.

References, PMID: 11252894

Parent pathway: Gamma-carboxylation, transport, and amino-terminal cleavage of proteins

Steps (the source gives no order):

Step 1: Gamma-carboxy pro-GAS6 transport from the endoplasmic reticulum to the Golgi apparatus
Reaction: 11xCbxE-GAS6(31-678) [endoplasmic reticulum lumen] -> 11xCbxE-GAS6(31-678) [Golgi lumen]
Where:
  11xCbxE-GAS6(31-678): with L-gamma-carboxyglutamic acid at 54, L-gamma-carboxyglutamic acid at 55, L-gamma-carboxyglutamic acid at 62, L-gamma-carboxyglutamic acid at 64, L-gamma-carboxyglutamic acid at 67, L-gamma-carboxyglutamic acid at 68, L-gamma-carboxyglutamic acid at 73, L-gamma-carboxyglutamic acid at 74, L-gamma-carboxyglutamic acid at 77, L-gamma-carboxyglutamic acid at 80, L-gamma-carboxyglutamic acid at 84
References, PMID: 11252894
Leads on, in another pathway, to: Furin cleaves pro-GAS6 to GAS6 (in Removal of aminoterminal propeptides from gamma-carboxylated proteins)

Step 2: Gamma-carboxy pro-protein C transport from the endoplasmic reticulum to the Golgi apparatus
Reaction: pro-protein C [endoplasmic reticulum lumen] -> pro-protein C [Golgi lumen]
Where:
  pro-protein C = complex of proca(200-461), 8xCbxE-3D-PROC(33-197) (proca)
  8xCbxE-3D-PROC(33-197) (proca): with L-gamma-carboxyglutamic acid at 71, L-gamma-carboxyglutamic acid at 68, L-gamma-carboxyglutamic acid at 67, L-gamma-carboxyglutamic acid at 62, L-gamma-carboxyglutamic acid at 61, L-gamma-carboxyglutamic acid at 58, L-gamma-carboxyglutamic acid at 56, L-gamma-carboxyglutamic acid at 49, (2S,3R)-3-hydroxyaspartic acid at 113
References, PMID: 11252894
Leads on, in another pathway, to: Furin cleaves pro-protein C to protein C (in Removal of aminoterminal propeptides from gamma-carboxylated proteins)

Step 3: Gamma-carboxy pro-prothrombin transport from the endoplasmic reticulum to the Golgi apparatus
Reaction: 10xCbxE-F2(25-622) [endoplasmic reticulum lumen] -> 10xCbxE-F2(25-622) [Golgi lumen]
Where:
  10xCbxE-F2(25-622): with L-gamma-carboxyglutamic acid at 75, L-gamma-carboxyglutamic acid at 72, L-gamma-carboxyglutamic acid at 69, L-gamma-carboxyglutamic acid at 68, L-gamma-carboxyglutamic acid at 63, L-gamma-carboxyglutamic acid at 62, L-gamma-carboxyglutamic acid at 59, L-gamma-carboxyglutamic acid at 57, L-gamma-carboxyglutamic acid at 50, L-gamma-carboxyglutamic acid at 49
References, PMID: 11252894
Leads on, in another pathway, to: Furin cleaves pro-prothrombin to prothrombin (in Removal of aminoterminal propeptides from gamma-carboxylated proteins)

Step 4: Gamma-carboxy pro-factor X transport from the endoplasmic reticulum to the Golgi apparatus
Reaction: pro-factor X [endoplasmic reticulum lumen] -> pro-factor X [Golgi lumen]
Where:
  pro-factor X = complex of f10(183-488), 11xCbxE-3D-F10(32-179)
  11xCbxE-3D-F10(32-179): with L-gamma-carboxyglutamic acid at 79, L-gamma-carboxyglutamic acid at 72, L-gamma-carboxyglutamic acid at 69, L-gamma-carboxyglutamic acid at 66, L-gamma-carboxyglutamic acid at 65, L-gamma-carboxyglutamic acid at 60, L-gamma-carboxyglutamic acid at 59, L-gamma-carboxyglutamic acid at 56, L-gamma-carboxyglutamic acid at 54, L-gamma-carboxyglutamic acid at 47, L-gamma-carboxyglutamic acid at 46, (2S,3R)-3-hydroxyaspartic acid at 103
References, PMID: 11252894
Leads on, in another pathway, to: Furin cleaves pro-factor X to factor X (in Removal of aminoterminal propeptides from gamma-carboxylated proteins)

Step 5: Gamma-carboxy pro-protein S transport from the endoplasmic reticulum to the Golgi apparatus
Reaction: 11xCbxE-PROS1(25-676) [endoplasmic reticulum membrane] -> 11xCbxE-PROS1(25-676) [Golgi membrane]
Where:
  11xCbxE-PROS1(25-676): with L-gamma-carboxyglutamic acid at 77, L-gamma-carboxyglutamic acid at 73, L-gamma-carboxyglutamic acid at 70, L-gamma-carboxyglutamic acid at 67, L-gamma-carboxyglutamic acid at 66, L-gamma-carboxyglutamic acid at 61, L-gamma-carboxyglutamic acid at 60, L-gamma-carboxyglutamic acid at 57, L-gamma-carboxyglutamic acid at 55, L-gamma-carboxyglutamic acid at 48, L-gamma-carboxyglutamic acid at 47
References, PMID: 11252894
Leads on, in another pathway, to: Furin cleaves pro-protein S to protein S (in Removal of aminoterminal propeptides from gamma-carboxylated proteins)

Step 6: Gamma-carboxy pro-factor IX transport from the endoplasmic reticulum to the Golgi apparatus
Reaction: f9b(29-461) {L-gamma-carboxyglutamic acid at 86, L-gamma-carboxyglutamic acid at 82, L-gamma-carboxyglutamic acid at 79, L-gamma-carboxyglutamic acid at 76, L-gamma-carboxyglutamic acid at 73, L-gamma-carboxyglutamic acid at 72, L-gamma-carboxyglutamic acid at 67, L-gamma-carboxyglutamic acid at 66, L-gamma-carboxyglutamic acid at 63, L-gamma-carboxyglutamic acid at 61, L-gamma-carboxyglutamic acid at 54, L-gamma-carboxyglutamic acid at 53, (2S,3R)-3-hydroxyaspartic acid at 110} [endoplasmic reticulum lumen] -> f9b(29-461) {L-gamma-carboxyglutamic acid at 86, L-gamma-carboxyglutamic acid at 82, L-gamma-carboxyglutamic acid at 79, L-gamma-carboxyglutamic acid at 76, L-gamma-carboxyglutamic acid at 73, L-gamma-carboxyglutamic acid at 72, L-gamma-carboxyglutamic acid at 67, L-gamma-carboxyglutamic acid at 66, L-gamma-carboxyglutamic acid at 63, L-gamma-carboxyglutamic acid at 61, L-gamma-carboxyglutamic acid at 54, L-gamma-carboxyglutamic acid at 53, (2S,3R)-3-hydroxyaspartic acid at 110} [Golgi lumen]
References, PMID: 11252894
Leads on, in another pathway, to: Furin cleaves pro-factor IX to factor IX (in Removal of aminoterminal propeptides from gamma-carboxylated proteins)

Step 7: Gamma-carboxy pro-protein Z transport from the endoplasmic reticulum to the Golgi apparatus
Reaction: Homologues of 13xCbxE-PROZ(24-400) [endoplasmic reticulum lumen] -> Homologues of 13xCbxE-PROZ(24-400) [Golgi lumen]
Where:
  Homologues of 13xCbxE-PROZ(24-400) = any of proza(24-400) {L-gamma-carboxyglutamic acid at 47, L-gamma-carboxyglutamic acid at 48, L-gamma-carboxyglutamic acid at 51, L-gamma-carboxyglutamic acid at 55, L-gamma-carboxyglutamic acid at 57, L-gamma-carboxyglutamic acid at 60, L-gamma-carboxyglutamic acid at 61, L-gamma-carboxyglutamic acid at 66, L-gamma-carboxyglutamic acid at 67, L-gamma-carboxyglutamic acid at 70, L-gamma-carboxyglutamic acid at 73, L-gamma-carboxyglutamic acid at 75, L-gamma-carboxyglutamic acid at 80}, f10(24-400) {L-gamma-carboxyglutamic acid at 47, L-gamma-carboxyglutamic acid at 48, L-gamma-carboxyglutamic acid at 51, L-gamma-carboxyglutamic acid at 55, L-gamma-carboxyglutamic acid at 57, L-gamma-carboxyglutamic acid at 60, L-gamma-carboxyglutamic acid at 61, L-gamma-carboxyglutamic acid at 66, L-gamma-carboxyglutamic acid at 67, L-gamma-carboxyglutamic acid at 70, L-gamma-carboxyglutamic acid at 73, L-gamma-carboxyglutamic acid at 75, L-gamma-carboxyglutamic acid at 80}, prozb(24-400) {L-gamma-carboxyglutamic acid at 47, L-gamma-carboxyglutamic acid at 48, L-gamma-carboxyglutamic acid at 51, L-gamma-carboxyglutamic acid at 55, L-gamma-carboxyglutamic acid at 57, L-gamma-carboxyglutamic acid at 60, L-gamma-carboxyglutamic acid at 61, L-gamma-carboxyglutamic acid at 66, L-gamma-carboxyglutamic acid at 67, L-gamma-carboxyglutamic acid at 70, L-gamma-carboxyglutamic acid at 73, L-gamma-carboxyglutamic acid at 75, L-gamma-carboxyglutamic acid at 80}
References, PMID: 11252894
Leads on, in another pathway, to: Furin cleaves pro-protein Z to protein Z (in Removal of aminoterminal propeptides from gamma-carboxylated proteins)

Step 8: Gamma-carboxy pro-factor VII transport from the endoplasmic reticulum to the Golgi apparatus
Reaction: 10xCbxE-F7(21-466) [endoplasmic reticulum lumen] -> f7(21-466) {L-gamma-carboxyglutamic acid at 95, L-gamma-carboxyglutamic acid at 89, L-gamma-carboxyglutamic acid at 86, L-gamma-carboxyglutamic acid at 85, L-gamma-carboxyglutamic acid at 80, L-gamma-carboxyglutamic acid at 79, L-gamma-carboxyglutamic acid at 76, L-gamma-carboxyglutamic acid at 74, L-gamma-carboxyglutamic acid at 67} [Golgi lumen]
Where:
  10xCbxE-F7(21-466): with L-gamma-carboxyglutamic acid at 95, L-gamma-carboxyglutamic acid at 89, L-gamma-carboxyglutamic acid at 86, L-gamma-carboxyglutamic acid at 85, L-gamma-carboxyglutamic acid at 80, L-gamma-carboxyglutamic acid at 79, L-gamma-carboxyglutamic acid at 76, L-gamma-carboxyglutamic acid at 74, L-gamma-carboxyglutamic acid at 67, L-gamma-carboxyglutamic acid at 66
References, PMID: 11252894
Leads on, in another pathway, to: Furin cleaves pro-factor VII to factor VII (in Removal of aminoterminal propeptides from gamma-carboxylated proteins)

Participating genes (9): f10, f2, f7, f9b, gas6, proca, pros1, proza, prozb